One subsystem of Path2Models BMID000000140961, a genome-scale metabolic model of Burkholderia multivorans (strain ATCC 17616 / 249): 1 reaction and 5 genes.
The model assigns no subsystems; reactions are grouped by the KEGG pathway of their KEGG reaction, so a group may be only a fragment of its pathway. Arrows are two-way because the pipeline did not curate directions.

- H(+) + malonyl-CoA(5-) + ADP + phosphate <-> acetyl-CoA(4-) + ATP + bicarbonate in the intracellular. Acetyl-CoA:carbon-dioxide ligase (ADP-forming) (EC 6.4.1.2), encoded by Bmul_0367 or Bmul_1205 or Bmul_2779 or Bmul_2780 or Bmul_4619.

Genes: Bmul_0367, Bmul_1205, Bmul_2779, Bmul_2780, Bmul_4619

Subsystem: Aflatoxin biosynthesis